XMP biosynthesis via de novo pathway in Streptomyces taklimakanensis

Class: Purine metabolism. Proteins placed by automatic annotation (unreviewed entries).

Sub-pathway: XMP from IMP
Step 1 of 1: IMP dehydrogenase (EC 1.1.1.205). Genes: guaB (F0L17_16135, A0A6G2BEV4)
  IMP + NAD(+) + H2O = XMP + NADH + H(+) [RHEA:11708]
